Organism: Olea europaea
Source: MapMan bin assignment (PLAZA 5.0)

Genes assigned to this bin (2):
- Oeu025646.1
- Oeu028599.1

MapMan bin: Protein biosynthesis > organelle machinery > plastidial ribosome > small ribosomal subunit proteome > component psPSRP4
Identifier: 17.7.2.2.24
Parent bin: Protein biosynthesis > organelle machinery > plastidial ribosome > small ribosomal subunit proteome
